AGORA2 Lachnospiraceae nov ERR2221151: Ubiquinone and other terpenoid-quinone biosynthesis
Organism: Lachnospiraceae nov ERR2221151
15 reactions and 4 genes.
Reactions are grouped by the subsystem they have in other AGORA2 strains.

1. Chorismate pyruvate lyase, EC 4.1.3.40
   chorismate -> 4-hydroxybenzoate + Pyruvate  (cytoplasm)

2. Hydroxybenzoate octaprenyltransferase, EC 2.5.1.39
   4-hydroxybenzoate + all-trans-Octaprenyl diphosphate -> 3-Octaprenyl-4-hydroxybenzoate + Diphosphate  (cytoplasm)

3. Octaprenyl-hydroxybenzoate decarboxylase, EC 4.1.1.-
   3-Octaprenyl-4-hydroxybenzoate + H+ -> 2-Octaprenylphenol + CO2  (cytoplasm)
   Genes: ERR2221151.contigs.RAST.CDS.1120 or ERR2221151.contigs.RAST.CDS.1117

4. 2-Octaprenylphenol hydroxylase (anaerobic)
   2-Octaprenylphenol + 2 ATP + 3 H2O + NAD+ -> 2-Octaprenyl-6-hydroxyphenol + 2 ADP + 3 H+ + NADH + 2 phosphate  (cytoplasm)

5. 2-octaprenyl-6-hydroxyphenol methylase, EC 2.1.1.222, 2.1.1.64
   2-Octaprenyl-6-hydroxyphenol + S-Adenosyl-L-methionine -> 2-Octaprenyl-6-methoxyphenol + S-Adenosyl-L-homocysteine + H+  (cytoplasm)

6. 2-octaprenyl-6-methoxyphenol hydroxylase (anaerobic), EC 1.14.13.-
   2-Octaprenyl-6-methoxyphenol + 2 ATP + 3 H2O + NAD+ -> 2-Octaprenyl-6-methoxy-1,4-benzoquinol + 2 ADP + 3 H+ + NADH + 2 phosphate  (cytoplasm)

7. 2-Octaprenyl-6-methoxy-benzoquinol methylase, EC 2.1.1.201
   2-Octaprenyl-6-methoxy-1,4-benzoquinol + S-Adenosyl-L-methionine -> 2-Octaprenyl-3-methyl-6-methoxy- 1,4-benzoquinol + S-Adenosyl-L-homocysteine + H+  (cytoplasm)

8. 2-Octaprenyl-3-methyl-6-methoxy-1,4-benzoquinol hydroxylase (anaerobic), EC 1.14.13.-
   2-Octaprenyl-3-methyl-6-methoxy- 1,4-benzoquinol + 2 ATP + 3 H2O + NAD+ -> 2-Octaprenyl-3-methyl-5-hydroxy-6-methoxy-1,4-benzoquinol + 2 ADP + 3 H+ + NADH + 2 phosphate  (cytoplasm)

9. 3-Dimethylubiquinonol 3-methyltransferase, EC 2.1.1.64
   2-Octaprenyl-3-methyl-5-hydroxy-6-methoxy-1,4-benzoquinol + S-Adenosyl-L-methionine -> S-Adenosyl-L-homocysteine + H+ + Ubiquinol-8  (cytoplasm)

10. S-adenosylmethione:2-demthylmenaquinone methyltransferase (menaquinone 7), reversed, EC 2.1.1.163
   S-Adenosyl-L-homocysteine + H+ + Menaquinone 7 -> 2-Demethylmenaquinone 7 + S-Adenosyl-L-methionine  (cytoplasm)

11. 1,4-dihydroxy-2-naphthoate polyprenyltransferase, EC 2.5.1.74
   2-Demethylmenaquinone 7 + CO2 + NADH + Diphosphate -> 1,4-Dihydroxy-2-naphthoate + all-trans-Heptaprenyl diphosphate + NAD+  (cytoplasm)

12. 1,4-dihydroxy-2-naphthoate octaprenyltransferase, EC 2.5.1.74
   1,4-Dihydroxy-2-naphthoate + H+ + all-trans-Octaprenyl diphosphate -> 2-Demethylmenaquinol 8 + CO2 + Diphosphate  (cytoplasm)

13. S-adenosylmethione:2-demthylmenaquinone methyltransferase (menaquinone 8)
   2-Demethylmenaquinone 8 + S-Adenosyl-L-methionine -> S-Adenosyl-L-homocysteine + H+ + Menaquinone 8  (cytoplasm)
   Genes: ERR2221151.contigs.RAST.CDS.4285

14. 2-heptaprenyl-1,4-naphthoquinone methyltransferase (EC 2.1.1.163), EC 2.1.1.-
   S-Adenosyl-L-methionine + Demethylphylloquinone <-> S-Adenosyl-L-homocysteine + H+ + phylloquinone  (cytoplasm)
   Genes: ERR2221151.contigs.RAST.CDS.4285

15. 2-succinyl-5-enolpyruvyl-6-hydroxy-3-cyclohexene-1-carboxylic-acid synthase, EC 2.2.1.9
   2-Oxoglutarate + H+ + Isochorismate -> 2-Succinyl-5-enolpyruvyl-6-hydroxy-3-cyclohexene-1-carboxylate + CO2  (cytoplasm)
   Genes: ERR2221151.contigs.RAST.CDS.1512